Organism: Kibdelosporangium aridum. Proteins placed by automatic annotation (unreviewed entries).

Sub-pathway: heme O from protoheme
Step 1 of 1: heme o synthase (EC 2.5.1.141). Genes: ctaB (SAMN05661093_07023, A0A1Y5Y210)
  heme b + (2E,6E)-farnesyl diphosphate + H2O = Fe(II)-heme o + diphosphate [RHEA:28070]

Pathway: heme O biosynthesis (porphyrin-containing compound metabolism) in Kibdelosporangium aridum.
